Dimethylallyl diphosphate biosynthesis in Taylorella asinigenitalis MCE3

Class: Isoprenoid biosynthesis. Proteins placed by automatic annotation (unreviewed entries).

Sub-pathway: dimethylallyl diphosphate from (2E)-4-hydroxy-3-methylbutenyl diphosphate
Step 1 of 1: 4-hydroxy-3-methylbut-2-enyl diphosphate reductase (EC 1.17.7.4). Genes: ispH (TASI_0573, G4QAN8)
  dimethylallyl diphosphate + 2 oxidized [2Fe-2S]-[ferredoxin] + H2O = (2E)-4-hydroxy-3-methylbut-2-enyl diphosphate + 2 reduced [2Fe-2S]-[ferredoxin] + 2 H(+) [RHEA:24825]
  isopentenyl diphosphate + 2 oxidized [2Fe-2S]-[ferredoxin] + H2O = (2E)-4-hydroxy-3-methylbut-2-enyl diphosphate + 2 reduced [2Fe-2S]-[ferredoxin] + 2 H(+) [RHEA:24488]
